Organism: Shewanella baltica OS155. Proteins placed by automatic annotation (unreviewed entries).

Member: glutathione gamma-glutamate hydrolase (EC 3.4.19.13); gamma-glutamyltransferase (EC 2.3.2.2). Genes: Sbal_0604 (A3D070), Sbal_2620 (A3D5V0)
  an S-substituted glutathione + H2O = an S-substituted L-cysteinylglycine + L-glutamate [RHEA:59468]
  an N-terminal (5-L-glutamyl)-[peptide] + an alpha-amino acid = 5-L-glutamyl amino acid + an N-terminal L-alpha-aminoacyl-[peptide] [RHEA:23904]
  glutathione + H2O = L-cysteinylglycine + L-glutamate [RHEA:28807]

Pathway: glutathione metabolism (sulfur metabolism) in Shewanella baltica OS155.
